Organism: Gulosibacter chungangensis. Proteins placed by automatic annotation (unreviewed entries).

Member: glycine hydroxymethyltransferase (EC 2.1.2.1). Genes: glyA (F8O05_11800, A0A7J5BA21)
  (6R)-5,10-methylene-5,6,7,8-tetrahydrofolate + glycine + H2O = (6S)-5,6,7,8-tetrahydrofolate + L-serine [RHEA:15481]
Member: methenyltetrahydrofolate cyclohydrolase (EC 3.5.4.9); methylenetetrahydrofolate dehydrogenase (NADP(+)) (EC 1.5.1.5). Genes: folD (F8O05_11795, A0A7J5BAZ5)
  (6R)-5,10-methenyltetrahydrofolate + H2O = (6R)-10-formyltetrahydrofolate + H(+) [RHEA:23700]
  (6R)-5,10-methylene-5,6,7,8-tetrahydrofolate + NADP(+) = (6R)-5,10-methenyltetrahydrofolate + NADPH [RHEA:22812]
Other members. Genes: F8O05_13475 (A0A7J5B848)

Pathway: tetrahydrofolate interconversion (one-carbon metabolism) in Gulosibacter chungangensis.
